Protein modification > acetylation > NatA N-terminal acetylase complex > catalytic component NAA10
Malus domestica, MapMan bin assignment (PLAZA 5.0)

Identifier: 18.2.1.1
Parent bin: Protein modification > acetylation > NatA N-terminal acetylase complex

Genes assigned to this bin (5):
MD02G1300500 MD07G1023300 MD02G1300400 MD07G1016300 MD07G1016800
